# Protein modification > lipidation > Cys-linked S-acylation

Organism: Zea mays
Source: MapMan bin assignment (PLAZA 5.0)

Protein modification > lipidation > Cys-linked S-acylation > protein S-acyltransferase (4):
- LOC100382571 (uncharacterized LOC100382571)
- LOC103629705 (protein S-acyltransferase 24)
- LOC103638729 (protein S-acyltransferase 24)
- Zm00001eb234320

Identifier: 18.3.3
Parent bin: Protein modification > lipidation
Child terms with annotated genes: Protein modification > lipidation > Cys-linked S-acylation > protein S-acyltransferase (4)
